Glyoxylate and dicarboxylate metabolism - Candidatus Tokpelaia hoelldoblerii
KEGG pathway thd00630
Organism: Candidatus Tokpelaia hoelldoblerii (Prokaryotes > Bacteria > Alphaproteobacteria > Tokpelaia)
The steps and any description are KEGG's general ones. This genome's genes are matched to them by orthology.
Class: Metabolism > Carbohydrate metabolism

Glyoxylate cycle (module M00012, partly present):
1) Acetyl-CoA + Oxaloacetate <=> Citrate. Citrate + CoA <=> Acetyl-CoA + H2O + Oxaloacetate (R00351, EC 2.3.3.1). Catalysed by citrate synthase: gltA (BHV28_07610).
2) Citrate <=> cis-Aconitate. Citrate <=> cis-Aconitate + H2O (R01325, EC 4.2.1.3). Catalysed by aconitate hydratase: BHV28_11690.
3) cis-Aconitate <=> Isocitrate. Isocitrate <=> cis-Aconitate + H2O (R01900, EC 4.2.1.3). Catalysed by aconitate hydratase: BHV28_11690.
4) Isocitrate => Glyoxylate. Reaction R00479. No gene is listed for this step.
5) Acetyl-CoA + Glyoxylate => (S)-Malate. Reaction R00472 or R00473 then R10612. No gene is listed for this step.
6) (S)-Malate <=> Oxaloacetate. (S)-Malate + NAD+ <=> Oxaloacetate + NADH + H+ (R00342, EC 1.1.1.37). Catalysed by malate dehydrogenase: mdh (BHV28_17220).

Further reactions:
* Propanoyl-CoA => (S)-Methylmalonyl-CoA. ATP + Propanoyl-CoA + HCO3- <=> ADP + Orthophosphate + (S)-Methylmalonyl-CoA (R01859, EC 6.4.1.3). Catalysed by acetyl-CoA/propionyl-CoA/long-chain acyl-CoA carboxylase, biotin carboxylase, biotin carboxyl carrier protein: BHV28_08810.
* (R)-Methylmalonyl-CoA <=> Succinyl-CoA (R00833, EC 5.4.99.2). Catalysed by methylmalonyl-CoA mutase: BHV28_13700.
* 2-Phosphoglycolate => Glycolate. 2-Phosphoglycolate + H2O <=> Glycolate + Orthophosphate (R01334, EC 3.1.3.18). Catalysed by phosphoglycolate phosphatase: gph (BHV28_05830).
* Glycine => L-Serine. 5,10-Methylenetetrahydrofolate + Glycine + H2O <=> Tetrahydrofolate + L-Serine (R00945, EC 2.1.2.1). Catalysed by glycine hydroxymethyltransferase: glyA (BHV28_07700).
* Hydroxypyruvate => D-Glycerate. D-Glycerate + NAD+ <=> Hydroxypyruvate + NADH + H+ (R01388, EC 1.1.1.26). Catalysed by glyoxylate reductase: BHV28_14790.
* Glycine => Ammonia. Glycine + Tetrahydrofolate + NAD+ <=> 5,10-Methylenetetrahydrofolate + Ammonia + CO2 + NADH + H+ (R01221, EC 1.4.1.27). Catalysed by glycine cleavage system P protein (glycine dehydrogenase): gcvP (BHV28_03220); dihydrolipoyl dehydrogenase: BHV28_17160, BHV28_08290; glycine cleavage system T protein (aminomethyltransferase): BHV28_03240; glycine cleavage system H protein: gcvH (BHV28_03230).
* Glycolate <=> Glyoxylate. Glycolate + NAD+ <=> Glyoxylate + NADH + H+ (R00717, EC 1.1.1.26). Catalysed by glyoxylate reductase: BHV28_14790.
* L-Glutamate => L-Glutamine. ATP + L-Glutamate + Ammonia <=> ADP + Orthophosphate + L-Glutamine (R00253, EC 6.3.1.2). Catalysed by glutamine synthetase: glnA (BHV28_14340), glnA (BHV28_05030).
* D-Glycerate => 2-Phospho-D-glycerate. D-Glycerate + ATP <=> 2-Phospho-D-glycerate + ADP (R08572, EC 2.7.1.165). Catalysed by glycerate 2-kinase: BHV28_04920.
* N-Formylderivatives => Formate. N-Formyl-L-glutamate + H2O <=> Formate + L-Glutamate (R00525, EC 3.5.1.68). Catalysed by N-formylglutamate deformylase: hutG (BHV28_12920).

Modules complete in this genome:
* Glycine cleavage system (M00621)
